Regulon: M569_13185 targets
Species: Genlisea aurea
Database: PlantRegMap
Method: promoter scan with the factor's binding motif, no further support

Genes with the motif in their promoter (140):
M569_00032, M569_00035, M569_00139, M569_00142, M569_00151, M569_00370, M569_00469, M569_00476, M569_00540, M569_00670, M569_00750, M569_00796, M569_00956, M569_01029, M569_01304, M569_01528, M569_01530, M569_01746, M569_01778, M569_02096, M569_02691, M569_02814, M569_02899, M569_02926, M569_03468,
M569_03509, M569_03552, M569_03626, M569_03627, M569_03768, M569_03833, M569_03834, M569_03847, M569_04156, M569_04171, M569_04179, M569_04359, M569_04455, M569_04582, M569_04599, M569_04723, M569_04754, M569_05035, M569_05291, M569_05348, M569_05350, M569_05423, M569_05469, M569_05481, M569_05482,
M569_05577, M569_05707, M569_05821, M569_06144, M569_06181, M569_06392, M569_06540, M569_06543, M569_06709, M569_07045, M569_07049, M569_07149, M569_07323, M569_07377, M569_07656, M569_07789, M569_07853, M569_07867, M569_07952, M569_07954, M569_08055, M569_08155, M569_08200, M569_08538, M569_08726,
M569_08834, M569_08836, M569_08895, M569_09230, M569_09419, M569_09446, M569_09611, M569_09631, M569_09663, M569_09694, M569_09833, M569_09901, M569_10153, M569_10489, M569_10629, M569_10652, M569_11285, M569_11756, M569_11793, M569_11904, M569_11927, M569_11959, M569_11961, M569_12011, M569_12145,
M569_12146, M569_12314, M569_12329, M569_12616, M569_12862, M569_12900, M569_12904, M569_12944, M569_12983, M569_12991, M569_13106, M569_13107, M569_13185, M569_13411, M569_13415, M569_13489, M569_13505, M569_13705, M569_13925, M569_13981, M569_13982, M569_14079, M569_14346, M569_14598, M569_14599,
M569_14638, M569_14639, M569_14684, M569_14797, M569_15159, M569_15314, M569_15616, M569_15768, M569_16368, M569_16552, M569_16805, M569_17014, M569_17015, M569_17169, M569_17381
